Organism: Hordeum vulgare
Source: MapMan bin assignment (PLAZA 5.0)

Genes assigned to this bin (1):
- Horvu_MOREX_5H01G355000

MapMan bin: RNA processing > RNA modification > thiolation > CTU1-URM1 pathway > CTU1-CTU2 tRNA thiouridylase complex > component CTU1
Identifier: 16.5.5.1.4.1
Parent bin: RNA processing > RNA modification > thiolation > CTU1-URM1 pathway > CTU1-CTU2 tRNA thiouridylase complex
